RNA polymerase in Chryseolinea soli KIS68-18

Genome GCF_003589925.1 (Bacteroidota); 7 of 16 orthologous groups present.

- RpoA, DNA-directed RNA polymerase, alpha subunit/40 kD subunit (COG0202): D4L85_RS06075 (WP_073141617.1, 329 aa)
- RpoB, DNA-directed RNA polymerase, beta subunit/140 kD subunit (COG0085): D4L85_RS12065 (WP_073133796.1, 1290 aa)
- RpoC, DNA-directed RNA polymerase, beta' subunit/160 kD subunit (COG0086): D4L85_RS12070 (WP_119754541.1, 1438 aa)
- RpoD, DNA-directed RNA polymerase, sigma subunit (sigma70/sigma32) (COG0568): D4L85_RS13620 (WP_119754816.1, 287 aa), D4L85_RS25925 (WP_073130761.1, 287 aa), D4L85_RS30085 (WP_119757832.1, 288 aa)
- RpoE, DNA-directed RNA polymerase specialized sigma subunit, sigma24 family (COG1595): D4L85_RS00040 (WP_119752387.1, 185 aa), D4L85_RS00275 (WP_119752434.1, 189 aa), D4L85_RS00410 (WP_119752458.1, 192 aa), D4L85_RS01335 (WP_228450738.1, 191 aa), D4L85_RS02375 (WP_228450747.1, 163 aa), D4L85_RS02855 (WP_119752903.1, 189 aa), D4L85_RS02965 (WP_119752923.1, 197 aa), D4L85_RS03550 (WP_073137196.1, 185 aa), D4L85_RS04600 (WP_119758657.1, 178 aa), D4L85_RS05325 (WP_119753340.1, 191 aa), D4L85_RS06265 (WP_119753496.1, 183 aa), D4L85_RS06840 (WP_236849098.1, 171 aa), D4L85_RS07625 (WP_228450803.1, 186 aa), D4L85_RS08155 (WP_119753860.1, 206 aa), D4L85_RS08495 (WP_160143610.1, 187 aa), D4L85_RS09170 (WP_228450831.1, 149 aa), D4L85_RS09410 (WP_073143351.1, 216 aa), D4L85_RS10375 (WP_119754253.1, 193 aa), D4L85_RS10600 (WP_119754295.1, 192 aa), D4L85_RS10745 (WP_119754316.1, 187 aa), D4L85_RS10765 (WP_073134221.1, 196 aa), D4L85_RS11630 (WP_236849111.1, 142 aa), D4L85_RS12940 (WP_073133492.1, 202 aa), D4L85_RS13060 (WP_119754723.1, 170 aa), D4L85_RS13440 (WP_119754787.1, 168 aa), D4L85_RS14175 (WP_119754912.1, 191 aa), D4L85_RS14445 (WP_119754959.1, 187 aa), D4L85_RS15590 (WP_119755160.1, 280 aa), D4L85_RS15685 (WP_119755177.1, 203 aa), D4L85_RS15900 (WP_119755216.1, 192 aa), D4L85_RS16000 (WP_160143770.1, 191 aa), D4L85_RS16265 (WP_119755286.1, 190 aa), D4L85_RS16300 (WP_119755293.1, 186 aa), D4L85_RS16665 (WP_228450924.1, 209 aa), D4L85_RS17250 (WP_228450930.1, 222 aa), D4L85_RS17420 (WP_119755501.1, 193 aa), D4L85_RS18300 (WP_119755655.1, 195 aa), D4L85_RS18470 (WP_228450526.1, 189 aa), D4L85_RS19025 (WP_160143835.1, 199 aa), D4L85_RS19065 (WP_160143838.1, 198 aa), D4L85_RS19230 (WP_119755829.1, 191 aa), D4L85_RS19420 (WP_160143853.1, 191 aa), D4L85_RS19510 (WP_119755883.1, 187 aa), D4L85_RS19645 (WP_228450539.1, 187 aa), D4L85_RS20260 (WP_119756015.1, 166 aa), D4L85_RS20745 (WP_119756106.1, 198 aa), D4L85_RS20980 (WP_119756145.1, 203 aa), D4L85_RS23695 (WP_160143953.1, 198 aa), D4L85_RS23985 (WP_119756696.1, 166 aa), D4L85_RS24680 (WP_119756819.1, 183 aa), D4L85_RS24885 (WP_119758936.1, 167 aa), D4L85_RS26190 (WP_119757080.1, 183 aa), D4L85_RS26575 (WP_119757150.1, 178 aa), D4L85_RS26825 (WP_119757197.1, 178 aa), D4L85_RS27225 (WP_119757267.1, 179 aa), D4L85_RS28335 (WP_119757467.1, 185 aa), D4L85_RS29120 (WP_119757649.1, 188 aa), D4L85_RS29150 (WP_119757655.1, 208 aa), D4L85_RS29255 (WP_160144081.1, 210 aa), D4L85_RS29405 (WP_119757701.1, 192 aa), D4L85_RS29535 (WP_119757726.1, 161 aa), D4L85_RS29650 (WP_119757749.1, 201 aa), D4L85_RS30875 (WP_119757975.1, 285 aa), D4L85_RS31370 (WP_119759020.1, 184 aa), D4L85_RS31395 (WP_119758064.1, 185 aa), D4L85_RS31935 (WP_119758163.1, 196 aa), D4L85_RS32925 (WP_119758346.1, 194 aa)
- RpoN, DNA-directed RNA polymerase specialized sigma subunit, sigma54 homolog (COG1508): D4L85_RS17215 (WP_119755465.1, 486 aa)
- RpoZ, DNA-directed RNA polymerase, subunit K/omega (COG1758): D4L85_RS16610 (WP_073138135.1, 107 aa)
Not found in this genome: RpoE (COG3343), RpoEps (COG5503), RpoF (COG1460), FliA (COG1191), RPB5 (COG2012), RPB7 (COG1095), RPB9 (COG1594), RPB11 (COG1761), RPC10 (COG1996)
